Organism: Homo sapiens
Evidence: text mining, prediction, high-throughput screens or automatic expansion of pathway diagrams; not curated as such by hand

Text-mined or predicted regulation:
Transcription factors without a cited paper, each regulates transcription of [this gene product]: CEBPA, EGR1, ETS1, FOXA1, FOXP1, GATA2, GATA3, HNF4A, PRDM14, SOX2, STAT1, TFAP2C [PAZAR, DoRothEA confidence D]; CTCF [ENCODE-proximal, HOCOMOCO, JASPAR, PAZAR, DoRothEA confidence C]; E2F1 [ENCODE-proximal, PAZAR, DoRothEA confidence D]; E2F4 [ARACNe-GTEx, PAZAR, DoRothEA confidence D]; EP300, JUND, NR3C1, RAD21 [ENCODE-proximal]; NR2C2, PRDM1, THAP11, ZNF197, ZNF766 [ReMap, DoRothEA confidence D]; ZBTB33 [ENCODE-proximal, ReMap, DoRothEA confidence D]

Target: ZNF341
Identifier: Q9BYN7
Protein name: Zinc finger protein 341